Glyoxylate cycle in Bordetella ansorpii

Class: Carbohydrate metabolism. Proteins placed by automatic annotation (unreviewed entries).

Sub-pathway: (S)-malate from isocitrate
Step 2 of 2: malate synthase (EC 2.3.3.9). Genes: glcB (SAMEA3906486_01302, A0A157S9E5)
  glyoxylate + acetyl-CoA + H2O = (S)-malate + CoA + H(+) [RHEA:18181]
